Organism: Solanum tuberosum
Source: MapMan bin assignment (PLAZA 5.0)

Genes assigned to this bin (1):
- LOC102602025 (LYR motif-containing protein 4)

MapMan bin: Coenzyme metabolism > iron-sulfur cluster assembly machinery > mitochondrial ISC system > assembly phase > assembly factor (ISD11)
Identifier: 7.11.2.1.4
Parent bin: Coenzyme metabolism > iron-sulfur cluster assembly machinery > mitochondrial ISC system > assembly phase
